Organism: Exiguobacterium chiriqhucha RW-2. Proteins placed by automatic annotation (unreviewed entries).

Sub-pathway: phosphatidylethanolamine from CDP-diacylglycerol
Step 2 of 2: phosphatidylserine decarboxylase (EC 4.1.1.65). Genes: psd (M467_07560, U1LI81)
  a 1,2-diacyl-sn-glycero-3-phospho-L-serine + H(+) = a 1,2-diacyl-sn-glycero-3-phosphoethanolamine + CO2 [RHEA:20828]

Pathway: phosphatidylethanolamine biosynthesis (phospholipid metabolism) in Exiguobacterium chiriqhucha RW-2.
